CMP-3-deoxy-D-manno-octulosonate biosynthesis in Algoriphagus alkaliphilus

Class: Nucleotide-sugar biosynthesis. Proteins placed by automatic annotation (unreviewed entries).

Sub-pathway: CMP-3-deoxy-D-manno-octulosonate from 3-deoxy-D-manno-octulosonate and CTP
Step 1 of 1: 3-deoxy-manno-octulosonate cytidylyltransferase (EC 2.7.7.38). Genes: kdsB (SAMN03080617_03339, A0A1G5Z8B6)
  3-deoxy-alpha-D-manno-oct-2-ulosonate + CTP = CMP-3-deoxy-beta-D-manno-octulosonate + diphosphate [RHEA:23448]
